signalling > receptor kinases > leucine rich repeat VII;signalling > receptor kinases > leucine rich repeat XI;signalling
Chlamydomonas reinhardtii, MapMan bin assignment (MapMan 3, JGI v5.5)

Parent bin: signalling > receptor kinases > leucine rich repeat VII;signalling > receptor kinases
Child terms with annotated genes: signalling > receptor kinases > leucine rich repeat VII;signalling > receptor kinases > leucine rich repeat XI;signalling > receptor kinases (1)

signalling > receptor kinases > leucine rich repeat VII;signalling > receptor kinases > leucine rich repeat XI;signalling > receptor kinases (1):
CHLRE_04g216050v5
